Organism: Mus musculus (translated from human by orthology)

Regulation collected from pathway and interaction resources:
Foxp3 (Forkhead box protein P3) regulates transcription of [this gene product] [HTRIdb; PMID 20554955]

Target: Slc9b2
Identifier: Q5BKR2
Protein name: Sodium/hydrogen exchanger 9B2